Arginine biosynthesis - Polaribacter batillariae
KEGG pathway pbat00220
Organism: Polaribacter batillariae (Prokaryotes > Bacteria > Bacteroidota > Polaribacter)
The steps and any description are KEGG's general ones. This genome's genes are matched to them by orthology.
Class: Metabolism > Amino acid metabolism

Arginine biosynthesis, glutamate => acetylcitrulline => arginine (module M00845, partly present)
1. L-Glutamate => N-Acetyl-L-glutamate. Reaction R00259. No gene is listed for this step.
2. N-Acetyl-L-glutamate => N-Acetyl-L-glutamate 5-phosphate. ATP + N-Acetyl-L-glutamate <=> ADP + N-Acetyl-L-glutamate 5-phosphate (R02649, EC 2.7.2.8). Catalysed by acetylglutamate kinase: argB (JL193_00390).
3. N-Acetyl-L-glutamate 5-phosphate => N-Acetyl-L-glutamate 5-semialdehyde. N-Acetyl-L-glutamate 5-semialdehyde + Orthophosphate + NADP+ <=> N-Acetyl-L-glutamate 5-phosphate + NADPH + H+ (R03443, EC 1.2.1.38). Catalysed by N-acetyl-gamma-glutamyl-phosphate reductase: JL193_00410.
4. N-Acetyl-L-glutamate 5-semialdehyde => N-Acetylornithine. N-Acetylornithine + 2-Oxoglutarate <=> N-Acetyl-L-glutamate 5-semialdehyde + L-Glutamate (R02283, EC 2.6.1.11). Catalysed by acetylornithine/N-succinyldiaminopimelate aminotransferase: JL193_00400, JL193_00685.
5. N-Acetylornithine + Carbamoyl phosphate => N-Acetyl-L-citrulline. Reaction R07245. No gene is listed for this step.
6. N-Acetyl-L-citrulline => L-Citrulline. N-Acetyl-L-citrulline + H2O <=> Acetate + L-Citrulline (R09107, EC 3.5.1.16). Catalysed by acetylornithine deacetylase: JL193_00385.
7. L-Citrulline + L-Aspartate => N-(L-Arginino)succinate. ATP + L-Citrulline + L-Aspartate <=> AMP + Diphosphate + N-(L-Arginino)succinate (R01954, EC 6.3.4.5). Catalysed by argininosuccinate synthase: JL193_00415.
8. N-(L-Arginino)succinate => L-Arginine + Fumarate. N-(L-Arginino)succinate <=> Fumarate + L-Arginine (R01086, EC 4.3.2.1). Catalysed by argininosuccinate lyase: argH (JL193_00380).

Further reactions
Ammonia => L-Glutamine. ATP + L-Glutamate + Ammonia <=> ADP + Orthophosphate + L-Glutamine (R00253, EC 6.3.1.2). Catalysed by glutamine synthetase: JL193_15370, JL193_15375.
N-Acetylornithine => L-Ornithine. N-Acetylornithine + H2O <=> Acetate + L-Ornithine (R00669, EC 3.5.1.16). Catalysed by acetylornithine deacetylase: JL193_00385.
L-Glutamate <=> Ammonia. L-Glutamate + NADP+ + H2O <=> 2-Oxoglutarate + Ammonia + NADPH + H+ (R00248, EC 1.4.1.4). Catalysed by glutamate dehydrogenase (NADP+): gdhA (JL193_09825).
L-Glutamine => Ammonia. L-Glutamine + H2O <=> L-Glutamate + Ammonia (R00256, EC 3.5.1.2). Catalysed by glutaminase: JL193_04965.
2-Oxoglutarate => L-Glutamate. L-Aspartate + 2-Oxoglutarate <=> Oxaloacetate + L-Glutamate (R00355, EC 2.6.1.1). Catalysed by aspartate aminotransferase: JL193_01690, JL193_05000.
